Pyrroloquinoline quinone biosynthesis in Paraburkholderia susongensis

Class: Cofactor biosynthesis. Proteins placed by automatic annotation (unreviewed entries).

Member: pyrroloquinoline-quinone synthase (EC 1.3.3.11). Genes: pqqC (SAMN06265784_11438, A0A1X7M242)
  6-(2-amino-2-carboxyethyl)-7,8-dioxo-1,2,3,4,7,8-hexahydroquinoline-2,4-dicarboxylate + 3 O2 = pyrroloquinoline quinone + 2 H2O2 + 2 H2O + H(+) [RHEA:10692]
Member: PqqA peptide cyclase (EC 1.21.98.4). Genes: pqqE (SAMN06265784_11436, A0A1X7M2N9)
  [PQQ precursor protein] + S-adenosyl-L-methionine = E-Y cross-linked-[PQQ precursor protein] + 5'-deoxyadenosine + L-methionine + H(+) [RHEA:56836]
Other members. Genes: pqqB (SAMN06265784_11439, A0A1X7M1B5), SAMN06265784_11437 (A0A1X7M1Z0)
